Regulon: Araip.T6JQ7 targets (part 2 of 3)
Species: Arachis ipaensis
Database: PlantRegMap
Method: promoter motif matches that lie in conserved elements or pass the FunTFBS conservation filter

Targets with a motif in a conserved element, continued:
Araip.6U8R9, Araip.6V631, Araip.6VK7W, Araip.6W0QH, Araip.6W66D, Araip.6WA31, Araip.6WG88, Araip.6XT6U, Araip.6Y0GY, Araip.6Y40W, Araip.6YJ7D, Araip.6YN2V, Araip.6YN77, Araip.6ZF0E, Araip.6ZH5D, Araip.6ZI5U, Araip.6ZN4Z, Araip.70GSM, Araip.70GXY, Araip.70XVI, Araip.716ZS, Araip.71JLM, Araip.71XUC, Araip.723DX, Araip.7274A,
Araip.72A30, Araip.72BP3, Araip.72DQ8, Araip.72FUN, Araip.72R5X, Araip.72R6F, Araip.72X39, Araip.72ZCG, Araip.73191, Araip.73735, Araip.738JR, Araip.73BCB, Araip.73M67, Araip.73QT2, Araip.73S9E, Araip.73ST3, Araip.741WX, Araip.74B2T, Araip.74KY3, Araip.74ZFI, Araip.75B8T, Araip.75CSJ, Araip.75MM4, Araip.75P5Y, Araip.75ZKC,
Araip.76FEY, Araip.76W61, Araip.77DI1, Araip.77DVZ, Araip.78Q2V, Araip.78WI3, Araip.793GC, Araip.7944J, Araip.797BH, Araip.79EXV, Araip.79FKI, Araip.79LYX, Araip.79PEZ, Araip.79TDF, Araip.79UYJ, Araip.79YR1, Araip.7A2UP, Araip.7A2WN, Araip.7A2YJ, Araip.7A5Q8, Araip.7AS29, Araip.7B0U4, Araip.7B3CC, Araip.7B62E, Araip.7B7WK,
Araip.7BB5W, Araip.7BY41, Araip.7C4AI, Araip.7C4DD, Araip.7C9L6, Araip.7D6EJ, Araip.7E4FS, Araip.7E55M, Araip.7ER0N, Araip.7F0T7, Araip.7F1V2, Araip.7F9X3, Araip.7FF6A, Araip.7G11P, Araip.7G4IK, Araip.7G9YB, Araip.7H0TY, Araip.7HD76, Araip.7HU82, Araip.7IA97, Araip.7IS7K, Araip.7J8JT, Araip.7J9L6, Araip.7JC2C, Araip.7JC4X,
Araip.7K9N2, Araip.7KS0U, Araip.7L1DI, Araip.7L5BF, Araip.7L68V, Araip.7L8GJ, Araip.7LD9B, Araip.7LR5J, Araip.7M0AS, Araip.7M5XS, Araip.7M6VI, Araip.7MA18, Araip.7NH1K, Araip.7NX4L, Araip.7P2V7, Araip.7P43X, Araip.7P4BA, Araip.7P4Z5, Araip.7P6U6, Araip.7P91S, Araip.7PM4L, Araip.7Q4NL, Araip.7Q6Q5, Araip.7QB3Y, Araip.7QE9U,
Araip.7QT5G, Araip.7RJ08, Araip.7RM6E, Araip.7RR9Y, Araip.7S3UR, Araip.7SW2Q, Araip.7T75A, Araip.7T7YV, Araip.7TV97, Araip.7U5US, Araip.7U98Y, Araip.7UJ60, Araip.7V2M5, Araip.7V6D8, Araip.7V77F, Araip.7VZ5Q, Araip.7W8RG, Araip.7WD3J, Araip.7WL61, Araip.7WV1U, Araip.7X70M, Araip.7XL5W, Araip.7Y47H, Araip.7YJ6V, Araip.7YN4H,
Araip.7YZ1L, Araip.7YZ85, Araip.7Z3BK, Araip.7Z91J, Araip.7ZL4W, Araip.8074I, Araip.80B25, Araip.80H4B, Araip.812WS, Araip.81HNQ, Araip.81IM1, Araip.81P3X, Araip.81TFR, Araip.81XFD, Araip.8276P, Araip.82DPQ, Araip.82RL7, Araip.82XGB, Araip.837RM, Araip.83CWY, Araip.83PVU, Araip.83ZMU, Araip.842DW, Araip.842TG, Araip.843IW,
Araip.8466X, Araip.84AZS, Araip.84C8F, Araip.84F2A, Araip.84K6K, Araip.84MED, Araip.84SR0, Araip.84TK2, Araip.84W5E, Araip.85LK8, Araip.85R94, Araip.85RU7, Araip.85WZ0, Araip.860TY, Araip.865PM, Araip.866FF, Araip.868HR, Araip.86AI0, Araip.86BCN, Araip.86CIW, Araip.86CPI, Araip.86EDZ, Araip.86MBH, Araip.86TMV, Araip.86UQH,
Araip.86VYR, Araip.877PW, Araip.87NB5, Araip.87PB9, Araip.87PIS, Araip.882KX, Araip.884PT, Araip.888FF, Araip.88E5A, Araip.88JRB, Araip.88RV1, Araip.894NT, Araip.89BNN, Araip.89MN9, Araip.89MY9, Araip.89XL7, Araip.8BB5L, Araip.8C4QX, Araip.8C4ZH, Araip.8C9BN, Araip.8D0JV, Araip.8DM86, Araip.8EA7I, Araip.8ES6S, Araip.8F18M,
Araip.8F4W7, Araip.8FI38, Araip.8GH41, Araip.8H3LV, Araip.8HX4H, Araip.8I166, Araip.8I293, Araip.8I3YC, Araip.8IP9E, Araip.8JW62, Araip.8K3XV, Araip.8KM9E, Araip.8L1R3, Araip.8L65U, Araip.8LE79, Araip.8LI4K, Araip.8M2CV, Araip.8M6IT, Araip.8MM95, Araip.8N6HZ, Araip.8NR3H, Araip.8P4M1, Araip.8PF6Q, Araip.8PW0Z, Araip.8R9R2,
Araip.8RI0M, Araip.8RS63, Araip.8RW51, Araip.8S10P, Araip.8S4ZG, Araip.8S5BI, Araip.8S6LT, Araip.8SK6T, Araip.8SS4C, Araip.8T0TC, Araip.8T8K6, Araip.8U7AE, Araip.8V620, Araip.8V7F0, Araip.8VK7X, Araip.8VP2X, Araip.8VU19, Araip.8W43D, Araip.8WD7X, Araip.8WF5E, Araip.8WS8L, Araip.8WT36, Araip.8Y9NU, Araip.8YC75, Araip.8YJ09,
Araip.8Z142, Araip.8Z1PU, Araip.8Z7ED, Araip.8ZW4E, Araip.908FR, Araip.90GMX, Araip.90YUN, Araip.91BE2, Araip.91ECR, Araip.929YK, Araip.92LQ2, Araip.92Q2X, Araip.92STN, Araip.92XC8, Araip.9353U, Araip.93FBI, Araip.93NIE, Araip.93U5S, Araip.93XAK, Araip.94H7R, Araip.94S4P, Araip.94SGJ, Araip.94XTV, Araip.94ZAB, Araip.953XL,
Araip.954S1, Araip.95AUD, Araip.95IJ3, Araip.95XKM, Araip.95Z6M, Araip.967BH, Araip.96FUL, Araip.96IDH, Araip.96KYW, Araip.9708G, Araip.9783R, Araip.97FYI, Araip.97GJP, Araip.97MAE, Araip.97MI9, Araip.97WJC, Araip.980T3, Araip.983RG, Araip.989UZ, Araip.98JWE, Araip.98LTB, Araip.98N5S, Araip.99CCQ, Araip.99I63, Araip.99S6Y,
Araip.99TS6, Araip.9A4Q4, Araip.9A55W, Araip.9AX4J, Araip.9BH7J, Araip.9BI0F, Araip.9C0A1, Araip.9C3GM, Araip.9C61R, Araip.9C7ZQ, Araip.9C8LR, Araip.9CB1N, Araip.9CF17, Araip.9D1B8, Araip.9EC1W, Araip.9ER14, Araip.9EU63, Araip.9F2SW, Araip.9F4Q1, Araip.9G7FJ, Araip.9GV3W, Araip.9H3WY, Araip.9H4CC, Araip.9H8RU, Araip.9HL1N,
Araip.9I0MP, Araip.9I2P3, Araip.9IB31, Araip.9J3G5, Araip.9J3NW, Araip.9J4X2, Araip.9J5CM, Araip.9J6PN, Araip.9J72K, Araip.9J75V, Araip.9JG3Y, Araip.9JY32, Araip.9K19H, Araip.9K8N0, Araip.9KS8L, Araip.9M4C5, Araip.9M8Z9, Araip.9MG9F, Araip.9MW8I, Araip.9N06Q, Araip.9N4E5, Araip.9N7LH, Araip.9NP15, Araip.9NQ1F, Araip.9P4NA,
Araip.9P5VU, Araip.9PA7U, Araip.9Q1TC, Araip.9Q37P, Araip.9QY96, Araip.9R47S, Araip.9R5TW, Araip.9RU7M, Araip.9RZ2S, Araip.9S6CK, Araip.9S7LJ, Araip.9S80S, Araip.9SE5V, Araip.9T0HK, Araip.9T1M7, Araip.9T36C, Araip.9TP6E, Araip.9V46Z, Araip.9W17I, Araip.9W6SR, Araip.9WL53, Araip.9X5LK, Araip.9X99T, Araip.9Y1W2, Araip.9Y85X,
Araip.9Z2FL, Araip.A03F3, Araip.A0QGV, Araip.A11BW, Araip.A157A, Araip.A1EWW, Araip.A1YHK, Araip.A222C, Araip.A2ANC, Araip.A2DFF, Araip.A2XZC, Araip.A326N, Araip.A39TC, Araip.A3LWY, Araip.A3P53, Araip.A437V, Araip.A4865, Araip.A4R6H, Araip.A4W8E, Araip.A515G, Araip.A53CI, Araip.A561Y, Araip.A595A, Araip.A59W0, Araip.A5DZ6,
Araip.A5QSA, Araip.A5SZZ, Araip.A5TFJ, Araip.A5ZJ4, Araip.A64V4, Araip.A69R7, Araip.A6QXE, Araip.A6RVL, Araip.A6YRG, Araip.A73F2, Araip.A77RF, Araip.A7H6K, Araip.A7M57, Araip.A7PL1, Araip.A7TGT, Araip.A7YPK, Araip.A89IR, Araip.A8S33, Araip.A8SPT, Araip.A9A5L, Araip.A9GHS, Araip.A9IXU, Araip.AA0NE, Araip.AA5DU, Araip.AAW1J,
Araip.ABS7P, Araip.AC9T7, Araip.ADD0N, Araip.AE08Z, Araip.AEB78, Araip.AFG7C, Araip.AG1YM, Araip.AH0A4, Araip.AI1YK, Araip.AIK30, Araip.AIV8K, Araip.AJ1C5, Araip.AJ7AK, Araip.AJC62, Araip.AJE26, Araip.AK66U, Araip.AK7E2, Araip.AK95Y, Araip.AK97D, Araip.AKW6F, Araip.AM4LP, Araip.ANU1V, Araip.ANY9A, Araip.AP4U8, Araip.AP706,
Araip.APB7B, Araip.AQ92H, Araip.ARZ92, Araip.AS8IW, Araip.AT3RC, Araip.AT4SU, Araip.ATR02, Araip.AUI0I, Araip.AUQ13, Araip.AUV9D, Araip.AV277, Araip.AV4TD, Araip.AV670, Araip.AVN0R, Araip.AW8P7, Araip.AX8IF, Araip.AX9DM, Araip.AXD2M, Araip.AYG40, Araip.AZ2W1, Araip.AZ3ZL, Araip.AZ7G0, Araip.AZN90, Araip.AZT50, Araip.AZY85,
Araip.B07N1, Araip.B07W1, Araip.B0CKL, Araip.B0DA9, Araip.B0EXC, Araip.B0F5J, Araip.B0GI7, Araip.B0LR2, Araip.B0R6B, Araip.B0TCT, Araip.B0UDC, Araip.B188M, Araip.B1KIH, Araip.B1KUZ, Araip.B2ESJ, Araip.B2FAH, Araip.B373N, Araip.B3AHS, Araip.B3G95, Araip.B3H32, Araip.B3L67, Araip.B3WWH, Araip.B3XHJ, Araip.B41NU, Araip.B4571,
Araip.B49DW, Araip.B4S6A, Araip.B52YR, Araip.B594V, Araip.B5DCI, Araip.B5M84, Araip.B5PSP, Araip.B6BB5, Araip.B6JY4, Araip.B6QB1, Araip.B6VRK, Araip.B7GXE, Araip.B7VJF, Araip.B7XG7, Araip.B81YA, Araip.B8DGY, Araip.B8M0L, Araip.B8Q2P, Araip.B8XSH, Araip.B8YGG, Araip.B91MN, Araip.B9F1H, Araip.B9KF3, Araip.B9VV8, Araip.BA8X9,
Araip.BAI0J, Araip.BAZ0W, Araip.BB34W, Araip.BC3PC, Araip.BD4FD, Araip.BDR3P, Araip.BEB3B, Araip.BF05V, Araip.BF1N0, Araip.BFF3A, Araip.BFM45, Araip.BG1TQ, Araip.BG7KI, Araip.BG7WZ, Araip.BGH5X, Araip.BGK8H, Araip.BH617, Araip.BH6DK, Araip.BH7A1, Araip.BHE2G, Araip.BHQ1D, Araip.BI06T, Araip.BI4U4, Araip.BIX5A, Araip.BJ25J,
Araip.BJU74, Araip.BK22F, Araip.BK4FM, Araip.BKH6H, Araip.BKS2J, Araip.BL00H, Araip.BL3I0, Araip.BMG9B, Araip.BN3HZ, Araip.BN5L7, Araip.BN67M, Araip.BN787, Araip.BNH2T, Araip.BNZ9Z, Araip.BP2SC, Araip.BP58N, Araip.BP6MA, Araip.BQ30S, Araip.BQA9K, Araip.BQJ1F, Araip.BR64V, Araip.BRU1J, Araip.BRX9E, Araip.BS3IT, Araip.BSM4X,
Araip.BSU8L, Araip.BT6B4, Araip.BTW87, Araip.BU55S, Araip.BU5CL, Araip.BUF0S, Araip.BV0ZS, Araip.BVD21, Araip.BVV1N, Araip.BVY6Z, Araip.BW1KJ, Araip.BW3DW, Araip.BW4SF, Araip.BWS2K, Araip.BWW8A, Araip.BX8HU, Araip.BXG5M, Araip.BXW9V, Araip.BY68W, Araip.BYF4T, Araip.BZ111, Araip.BZ8SM, Araip.BZ99N, Araip.C0E46, Araip.C0HWJ,
Araip.C0U0V, Araip.C0YUJ, Araip.C16FL, Araip.C18QE, Araip.C1EVE, Araip.C1PNV, Araip.C1QXT, Araip.C1R8D, Araip.C22VI, Araip.C24M3, Araip.C2J94, Araip.C2XFC, Araip.C34BD, Araip.C34P5, Araip.C397D, Araip.C3C6J, Araip.C3SI1, Araip.C3VF2, Araip.C3VWN, Araip.C471Q, Araip.C4HPW, Araip.C4K21, Araip.C4WJM, Araip.C52IZ, Araip.C552R,
Araip.C575S, Araip.C5C76, Araip.C5IZ7, Araip.C5TU0, Araip.C5ZFD, Araip.C60KQ, Araip.C60UZ, Araip.C619N, Araip.C6ZBP, Araip.C70HN, Araip.C7RM4, Araip.C7WTW, Araip.C88ZW, Araip.C8K92, Araip.C8L19, Araip.C8XN8, Araip.C8XNH, Araip.C9ASY, Araip.C9ZE9, Araip.CA07T, Araip.CA1E1, Araip.CA3VA, Araip.CA56R, Araip.CA6CA, Araip.CAI3H,
Araip.CB2CZ, Araip.CBY58, Araip.CC7W1, Araip.CCB6D, Araip.CCC7E, Araip.CCE2M, Araip.CCM9G, Araip.CCT6I, Araip.CCW4K, Araip.CDL83, Araip.CDX9M, Araip.CEP7H, Araip.CFU6K, Araip.CFW6I, Araip.CG564, Araip.CG8L8, Araip.CGS3M, Araip.CI0NE, Araip.CI33Y, Araip.CI752, Araip.CIG87, Araip.CIY20, Araip.CJ248, Araip.CJ2WR, Araip.CJE4M,
Araip.CK6AG, Araip.CK7HQ, Araip.CL35K, Araip.CL739, Araip.CL9QU, Araip.CLH7E, Araip.CM0IR, Araip.CM2L7, Araip.CM6IQ, Araip.CMC8E, Araip.CMJ6A, Araip.CN1AG, Araip.CN8K0, Araip.CNA6L, Araip.CNV6I, Araip.CPA63, Araip.CPQ9H, Araip.CQ2U7, Araip.CQA3P, Araip.CQM8B, Araip.CRY2M, Araip.CS3IA, Araip.CSG3E, Araip.CSR2X, Araip.CSV1L,
Araip.CT12L, Araip.CTL07, Araip.CU0N9, Araip.CUS48, Araip.CV4V1, Araip.CV7HW, Araip.CVD1W, Araip.CW9M8, Araip.CX0J5, Araip.CYN8F, Araip.CZ33H, Araip.CZ9NC, Araip.D04E0, Araip.D0AIB, Araip.D0E4F, Araip.D15G9, Araip.D1B6K, Araip.D1FA8, Araip.D1IDL, Araip.D1KC8, Araip.D1KUR, Araip.D1KV2, Araip.D1TZE, Araip.D1XRJ, Araip.D22VY,
Araip.D2EI2, Araip.D2NML, Araip.D2ZAZ, Araip.D36VL, Araip.D3BJQ, Araip.D3HJU, Araip.D401Y, Araip.D43FQ, Araip.D483E, Araip.D4GZ4, Araip.D4LH7, Araip.D4X5C, Araip.D4XJ8, Araip.D50ES, Araip.D55LI, Araip.D5AC8, Araip.D5EUA, Araip.D5K21, Araip.D5QVM, Araip.D637U, Araip.D6E0T, Araip.D6IXM, Araip.D6Q60, Araip.D6WDG, Araip.D70R3,
Araip.D70T8, Araip.D71M3, Araip.D723S, Araip.D76E5, Araip.D7MXM, Araip.D7UMS, Araip.D84AH, Araip.D8BPB, Araip.D8H9E, Araip.D8K5Y, Araip.D8U3T, Araip.D97MW, Araip.D9BED, Araip.D9BFI, Araip.D9LDJ, Araip.D9MIN, Araip.D9N7C, Araip.D9UVA, Araip.DAG84, Araip.DAS8U, Araip.DAU70, Araip.DB4TT, Araip.DB5YG, Araip.DB623, Araip.DC2C3,
Araip.DC4LL, Araip.DC9BM, Araip.DCD0J, Araip.DD5QV, Araip.DDX8U, Araip.DE2YJ, Araip.DE4JR, Araip.DE5B2, Araip.DE8MF, Araip.DEM3R, Araip.DEQ9Q, Araip.DF1HE, Araip.DFE6E, Araip.DG2YH, Araip.DH2TG, Araip.DH4JX, Araip.DH7JW, Araip.DH7WI, Araip.DHN9V, Araip.DHP9D, Araip.DHZ75, Araip.DI0VR, Araip.DI8HZ, Araip.DJ6EE, Araip.DJU8S,
Araip.DJZ2F, Araip.DK2ZH, Araip.DK7VL, Araip.DK9DJ, Araip.DKI8Z, Araip.DLV9F, Araip.DM29G, Araip.DP9Y6, Araip.DR0W7, Araip.DR5NH, Araip.DRA2Q, Araip.DS8J6, Araip.DSC0N, Araip.DSZ1Z, Araip.DT1IR, Araip.DT1LC, Araip.DT4U2, Araip.DTK89, Araip.DU0K6, Araip.DV61U, Araip.DV6IL, Araip.DV7PW, Araip.DW6NB, Araip.DX331, Araip.DX4S4,
Araip.DXM9R, Araip.DY6D7, Araip.DY9AL, Araip.DYJ2G, Araip.E0A08, Araip.E0EFF, Araip.E0G45, Araip.E0G5T, Araip.E0NQ0, Araip.E0U35, Araip.E1EK6, Araip.E1EX9, Araip.E1NZL, Araip.E1TXD, Araip.E26HH, Araip.E2793, Araip.E29KU, Araip.E2AI3, Araip.E2EAN, Araip.E2J0P, Araip.E2KK4, Araip.E2SK1, Araip.E2U0G, Araip.E2X73, Araip.E30MW,
Araip.E3AH4, Araip.E3LMY, Araip.E3PSA, Araip.E3SH0, Araip.E3SMB, Araip.E3WPP, Araip.E44JL, Araip.E490N, Araip.E4DEU, Araip.E4ENU, Araip.E4M2M, Araip.E4RLK, Araip.E51AM, Araip.E56RB, Araip.E5810, Araip.E58R7, Araip.E5PIG, Araip.E61BC, Araip.E6C5N, Araip.E6LL7, Araip.E6Q2M, Araip.E6S87, Araip.E6W9M, Araip.E75HV, Araip.E7I7Z,
Araip.E7KJ4, Araip.E7LQY, Araip.E7SM4, Araip.E7Y1X, Araip.E86GN, Araip.E88NK, Araip.E8HH4, Araip.E9736, Araip.E9K3B, Araip.E9NLI, Araip.E9NQ0, Araip.E9YXS, Araip.EAL2L, Araip.EAW6S, Araip.EB319, Araip.EC11J, Araip.EC30Y, Araip.ECK9H, Araip.EDG3L, Araip.EDI4B, Araip.EDM7N, Araip.EDT5R, Araip.EEC96, Araip.EEF42, Araip.EF3JI,
Araip.EFH12, Araip.EFK2L, Araip.EFY6X, Araip.EG0VP, Araip.EG0WJ, Araip.EGF4H, Araip.EGG9T, Araip.EH7D6, Araip.EHA18, Araip.EHL7Q, Araip.EHM8Y, Araip.EI66G, Araip.EI9V7, Araip.EK85J, Araip.EK901, Araip.EKX6Q, Araip.ELZ5A, Araip.EM5KM, Araip.EMM2R, Araip.EN37W, Araip.EN3XZ, Araip.EN5D0, Araip.ENA3M, Araip.ENS42, Araip.EP8U9,
Araip.EQJ0R, Araip.ERZ2G, Araip.ES7KC, Araip.ET1JZ, Araip.ETH2Y, Araip.ETI9M, Araip.EU19C, Araip.EU4W3, Araip.EV556, Araip.EVL3M, Araip.EW792, Araip.EWD02, Araip.EWU0K, Araip.EXM8R, Araip.EY89K, Araip.EZ4C0, Araip.EZ9NU, Araip.EZA2N, Araip.F04PT, Araip.F09QG, Araip.F0F72, Araip.F0NNJ, Araip.F0U2M, Araip.F0Y7Z, Araip.F1X12,
Araip.F2177, Araip.F234U, Araip.F26ID, Araip.F2CNX, Araip.F2CTN, Araip.F2DLN, Araip.F2F62, Araip.F2IB2, Araip.F2T1G, Araip.F2VI6, Araip.F2X9R, Araip.F37EX, Araip.F39TQ, Araip.F3F2F, Araip.F3RJ4, Araip.F3XKF, Araip.F49MZ, Araip.F4CVW, Araip.F4E59, Araip.F4EQ7, Araip.F4R2Z, Araip.F4UUL, Araip.F4XUG, Araip.F53Z3, Araip.F54I8,
Araip.F55CM, Araip.F5AGL, Araip.F5AHA, Araip.F5HYI, Araip.F5JIT, Araip.F5WNS, Araip.F5YDV, Araip.F5Z04, Araip.F60TF, Araip.F6883, Araip.F6KVE, Araip.F6PQL, Araip.F6UPB, Araip.F6VRE, Araip.F6Z3E, Araip.F77N7, Araip.F7MEE, Araip.F7NYU, Araip.F7U2R, Araip.F7V65, Araip.F7X3N, Araip.F836A, Araip.F83BZ, Araip.F83NR, Araip.F86TT,
Araip.F86X8, Araip.F8CZF, Araip.F8I62, Araip.F8PYY, Araip.F8W1L, Araip.F90HQ, Araip.F91RT, Araip.F92FW, Araip.F92RX, Araip.F98WF, Araip.F9BUD, Araip.F9LQZ, Araip.F9Y3B, Araip.FA6MH, Araip.FB3KF, Araip.FB76I, Araip.FB87S, Araip.FC1S9, Araip.FC5EL, Araip.FC9LL, Araip.FD3D0, Araip.FD42N, Araip.FD663, Araip.FD6JX, Araip.FD7VR,
Araip.FD85Q, Araip.FDR3N, Araip.FFR9F, Araip.FFV1Z, Araip.FG09W, Araip.FG0DM, Araip.FG626, Araip.FGD4N, Araip.FGM9R, Araip.FH5DK, Araip.FH6AP, Araip.FH6KK, Araip.FH8XF, Araip.FI0I1, Araip.FJ703, Araip.FJG2S, Araip.FJQ25, Araip.FL5I2, Araip.FL5PZ, Araip.FL8FH, Araip.FM1J9, Araip.FM4II, Araip.FM7NI, Araip.FMD15, Araip.FN18G,
Araip.FN4N4, Araip.FN68I, Araip.FN71S, Araip.FN8KL, Araip.FN9HR, Araip.FNA76, Araip.FNF5N, Araip.FPJ1M, Araip.FQ3GB, Araip.FQ9GE, Araip.FR2GZ, Araip.FR6UM, Araip.FSZ22, Araip.FT6MX, Araip.FT6S0, Araip.FU0RV, Araip.FU4GL, Araip.FUS30, Araip.FV0QS, Araip.FV4IN, Araip.FV4ZU, Araip.FW0V7, Araip.FW7GM, Araip.FX4SX, Araip.FXZ38,
Araip.FXZ9G, Araip.FY1L9, Araip.FZ2I8, Araip.G07GI, Araip.G0BSA, Araip.G0D13, Araip.G0G46, Araip.G0GUG, Araip.G0LG0, Araip.G0RMK, Araip.G0WVS, Araip.G1CZ1, Araip.G1ISM, Araip.G1LMM, Araip.G1NC9, Araip.G1P52, Araip.G2BMD, Araip.G2FC5, Araip.G2PMM, Araip.G2XA6, Araip.G32UC, Araip.G33UP, Araip.G3D1I, Araip.G3IA9, Araip.G3NEL,
Araip.G3TW3, Araip.G409Y, Araip.G43JA, Araip.G4EHF, Araip.G4JRD, Araip.G4X5Q, Araip.G58YB, Araip.G5HUL, Araip.G5ZBM, Araip.G60A6, Araip.G60FY, Araip.G72RX, Araip.G7PU7, Araip.G7UPV, Araip.G7VUE, Araip.G7YH4, Araip.G84SY, Araip.G88LY, Araip.G8H2L, Araip.G8SWN, Araip.G90PA, Araip.G9369, Araip.G989A, Araip.G998M, Araip.G9K0U,
Araip.G9Q1I, Araip.G9SCQ, Araip.GA3EE, Araip.GA5G7, Araip.GA7W6, Araip.GB07R, Araip.GB85H, Araip.GC0HR, Araip.GC0LN, Araip.GC2RS, Araip.GC9VN, Araip.GCD94, Araip.GCE6D, Araip.GCV0S, Araip.GE4AA, Araip.GE7ZX, Araip.GEG2J, Araip.GEV84, Araip.GFX1Q, Araip.GG6QM, Araip.GGM4B, Araip.GHC1H, Araip.GHX2S, Araip.GHX5K, Araip.GI3ES,
Araip.GI4GB, Araip.GI5GJ, Araip.GI9KG, Araip.GIS0H, Araip.GJ5QE, Araip.GJS6W, Araip.GJX2W, Araip.GK0QP, Araip.GK3PH, Araip.GK5JR, Araip.GKC2Z, Araip.GKK06, Araip.GKM10, Araip.GL0UW, Araip.GL8YQ, Araip.GLA2R, Araip.GLD86, Araip.GLD9N, Araip.GLN0X, Araip.GM752, Araip.GMR48, Araip.GN0YG, Araip.GN24H, Araip.GN34D, Araip.GN6XE,
Araip.GN8EF, Araip.GNH58, Araip.GNL1S, Araip.GNN30, Araip.GNN9A, Araip.GP33L, Araip.GP92E, Araip.GPD10, Araip.GPN3I, Araip.GPR82, Araip.GQ2VC, Araip.GQC6H, Araip.GQE2Q, Araip.GQI1J, Araip.GRD30, Araip.GS0BK, Araip.GS4GH, Araip.GS6Q5, Araip.GT0MC, Araip.GT8J9, Araip.GT9T6, Araip.GTY0B, Araip.GU37A, Araip.GU3VR, Araip.GU8V6,
Araip.GUL8Z, Araip.GV0DY, Araip.GV7RQ, Araip.GV8BT, Araip.GVJ3M, Araip.GVS2Q, Araip.GW6DK, Araip.GWA4Z, Araip.GX3JF, Araip.GXC7L, Araip.GXP3H, Araip.GY1A9, Araip.GY81Z, Araip.GYF30, Araip.GZ4AV, Araip.GZ4IV, Araip.GZ59D, Araip.GZD9C, Araip.H035B, Araip.H08S4, Araip.H09FU, Araip.H101I, Araip.H13DK, Araip.H14U9, Araip.H17HS,
Araip.H1AF4, Araip.H1AXV, Araip.H1JME, Araip.H1NU3, Araip.H1VBH, Araip.H1W3S, Araip.H1WCV, Araip.H1ZPF, Araip.H25EC, Araip.H279I, Araip.H2F59, Araip.H2SKV, Araip.H32PL, Araip.H33SV, Araip.H39JI, Araip.H3KDN, Araip.H3KNZ, Araip.H3NFI, Araip.H3Q5L, Araip.H444E, Araip.H47JD, Araip.H4AJ0, Araip.H4G2Q, Araip.H4PZ4, Araip.H4W9A,
Araip.H57FF, Araip.H5I9V, Araip.H5RES, Araip.H5SVI, Araip.H663M, Araip.H6INL, Araip.H6J0Y, Araip.H6JQY, Araip.H6TT6, Araip.H6VF3, Araip.H6WAU, Araip.H7369, Araip.H7P0N, Araip.H7STD, Araip.H7TV7, Araip.H87IF, Araip.H87TI, Araip.H8FLS, Araip.H8L31, Araip.H8PD8, Araip.H8VZN, Araip.H8W0G, Araip.H9C94, Araip.H9MP3, Araip.H9R81,
Araip.H9ZQS, Araip.H9ZRK, Araip.HA1UL, Araip.HA4J2, Araip.HA8SD, Araip.HAH2I, Araip.HB8ML, Araip.HB95A, Araip.HB9KC, Araip.HBJ8U, Araip.HC6A2, Araip.HC7UG, Araip.HCA5S, Araip.HCX2V, Araip.HCZ7U, Araip.HD07R, Araip.HD0UX, Araip.HD2HQ, Araip.HD55C, Araip.HD6HE, Araip.HD6QL, Araip.HDT68, Araip.HE4VX, Araip.HED78, Araip.HEH8S,
Araip.HEW90, Araip.HF1C0, Araip.HF1ER, Araip.HF1KP, Araip.HF6E7, Araip.HF6QK, Araip.HFG0I, Araip.HG1G6, Araip.HGN3R, Araip.HI4QY, Araip.HIP50, Araip.HIR6V, Araip.HJ7FN, Araip.HKY3P, Araip.HKZ7Q, Araip.HL0YC, Araip.HL8T1, Araip.HLR4Y, Araip.HLS48, Araip.HMM2L, Araip.HMS5U, Araip.HN8MY, Araip.HNB40, Araip.HNP5N, Araip.HRL57,
Araip.HRR7W, Araip.HS258, Araip.HS41C, Araip.HS7BI, Araip.HSF8U, Araip.HT00D, Araip.HT0UB, Araip.HTB58, Araip.HTF4R, Araip.HTQ91, Araip.HU0D3, Araip.HU43I, Araip.HU8XL, Araip.HUG3D, Araip.HUT0A, Araip.HVN8B, Araip.HW40V, Araip.HWL5M, Araip.HY2UT, Araip.HY6IN, Araip.HY8C3, Araip.HYG6U, Araip.HYG8V, Araip.I01YC, Araip.I0EMG,
Araip.I0GRJ, Araip.I0L8X, Araip.I0LNV, Araip.I113W, Araip.I14ES, Araip.I15G1, Araip.I19GZ, Araip.I1HI9, Araip.I1K2T, Araip.I1NK2, Araip.I1XNQ, Araip.I269H, Araip.I2F3A, Araip.I2GG6, Araip.I2I77, Araip.I2MCD, Araip.I2XBN, Araip.I3G54, Araip.I3LCA, Araip.I3MB4, Araip.I3PYA, Araip.I45UH, Araip.I46QR, Araip.I4FRD, Araip.I4GZH,
Araip.I4KM4, Araip.I4TKF, Araip.I4YCB, Araip.I53JU, Araip.I55WQ, Araip.I58MT, Araip.I5BDL, Araip.I5GXH, Araip.I5L5E, Araip.I62ZT, Araip.I6EYC, Araip.I6LH9, Araip.I6XYE, Araip.I7ALT, Araip.I7JKU, Araip.I7LM3, Araip.I7QPS, Araip.I7U24, Araip.I83WR, Araip.I85MC, Araip.I85WR, Araip.I88R2, Araip.I8ABE, Araip.I8DM7, Araip.I8DQ8,
Araip.I8FLU, Araip.I8RB5, Araip.I99X3, Araip.I9FW9, Araip.I9KX3, Araip.I9RHD, Araip.I9ZNU, Araip.IBZ7U, Araip.ICD4Z, Araip.ID15H, Araip.ID1ZZ, Araip.ID77Y, Araip.ID7UL, Araip.IDF2B, Araip.IDJ8V, Araip.IE18R, Araip.IE74N, Araip.IEX1G, Araip.IF4PZ, Araip.IF5UW, Araip.IFP77, Araip.IFR9U, Araip.IFT32, Araip.IG21E, Araip.IG730,
Araip.IH553, Araip.IHC2V, Araip.IHG6N, Araip.II1EI, Araip.II40B, Araip.IIQ50, Araip.IIT7G, Araip.IJU2R, Araip.IJY7J, Araip.IJZ9A, Araip.IK2R0, Araip.IK2WW, Araip.IL1I1, Araip.IL4K8, Araip.IL6IY, Araip.ILF9M, Araip.ILM6Q, Araip.ILS1Y, Araip.IM8QI, Araip.IN0F4, Araip.IN98T, Araip.INL0E, Araip.INX4X, Araip.INZ27, Araip.IP023,
Araip.IP2RD, Araip.IP8F5, Araip.IQ0PD, Araip.IQ260, Araip.IQ4QZ, Araip.IQD9S, Araip.IR03X, Araip.IR1BZ, Araip.IR5D5, Araip.IR5F0, Araip.IR5IH, Araip.IR97H, Araip.ISJ0F, Araip.IT9LR, Araip.IU6UY, Araip.IUQ6M, Araip.IV2UH, Araip.IV4BT, Araip.IV7HZ, Araip.IVE29, Araip.IW1QB, Araip.IWA7R, Araip.IWB76, Araip.IX4NM, Araip.IX4R9,
Araip.IX6UV, Araip.IXA08, Araip.IY0UZ, Araip.IYS5H, Araip.IZ12Q, Araip.IZN1K, Araip.IZW7J, Araip.J06IE, Araip.J12VF, Araip.J16J0, Araip.J1DDL, Araip.J1GQC, Araip.J1RDT, Araip.J215K, Araip.J29L0, Araip.J2E7N, Araip.J2JKQ, Araip.J2M7P, Araip.J2MJY, Araip.J2QMS, Araip.J2TT7, Araip.J32EY, Araip.J3620, Araip.J36T9, Araip.J385S,
Araip.J3CT4, Araip.J3L0S, Araip.J3L8L, Araip.J3UIZ, Araip.J47H3, Araip.J4IZA, Araip.J4QR2, Araip.J4RH5, Araip.J4V1E, Araip.J4V9D, Araip.J4Y0Y, Araip.J51D9, Araip.J576B, Araip.J5FN4, Araip.J5GX8, Araip.J5K4P, Araip.J5WWV, Araip.J6204, Araip.J63ZS, Araip.J68DX, Araip.J6I49, Araip.J6M1K, Araip.J6N55, Araip.J7DQ5, Araip.J7INA,
Araip.J7J4T, Araip.J7KW7, Araip.J7VJJ, Araip.J86Y5, Araip.J8B14, Araip.J8D11, Araip.J8SQR, Araip.J8XLB, Araip.J8YSH, Araip.J92VB, Araip.J97JQ, Araip.J9DSW, Araip.J9NEW, Araip.J9YV5, Araip.JA0M3, Araip.JA4YC, Araip.JB3H0, Araip.JB4MA, Araip.JBD0U, Araip.JBN5U, Araip.JC0QM, Araip.JC1XE, Araip.JC4KN, Araip.JCC5Q, Araip.JD3QC,
Araip.JDL4L, Araip.JE716, Araip.JEA3Z, Araip.JF5B7, Araip.JFK7U, Araip.JG02H, Araip.JG1MS, Araip.JG79U, Araip.JH13K, Araip.JH1AW, Araip.JH5EH, Araip.JH7RV, Araip.JH8FI, Araip.JI4DS, Araip.JI6RK, Araip.JI98T, Araip.JJ40K, Araip.JJ685, Araip.JJH2N, Araip.JJU0M, Araip.JK7V6, Araip.JKV7Y, Araip.JL6F8, Araip.JM3P0, Araip.JME6F,
Araip.JMW3I, Araip.JN8X7, Araip.JNF69, Araip.JP4ZN, Araip.JQ2L1, Araip.JQ4PF, Araip.JQ4V7, Araip.JQI2H, Araip.JQK1V, Araip.JR74E, Araip.JS7IQ, Araip.JS9E0, Araip.JSE96, Araip.JSY7K, Araip.JT3XK, Araip.JTD88, Araip.JTF2C, Araip.JTN8C, Araip.JU47Y, Araip.JU6IQ, Araip.JU7HX, Araip.JV5C1, Araip.JVG8J, Araip.JW40W, Araip.JW7D2,
Araip.JWY2J, Araip.JX5Y9, Araip.JY0CR, Araip.JY0EG, Araip.JY10U, Araip.JY13W, Araip.JY1QZ, Araip.JY779, Araip.JYD7I, Araip.JYL2X, Araip.JZ1G7, Araip.JZ1K9, Araip.JZV3C, Araip.K029X, Araip.K0CYD, Araip.K0IB0, Araip.K1B3N, Araip.K1MSZ, Araip.K222Y, Araip.K23QX, Araip.K24FA, Araip.K266S, Araip.K2DDF, Araip.K2R0R, Araip.K32I2,
Araip.K32VG, Araip.K33N8, Araip.K34KC, Araip.K3B2C, Araip.K3EFY, Araip.K3GN3, Araip.K3U2N, Araip.K3V5A, Araip.K41MI, Araip.K4F82, Araip.K4K8V, Araip.K4U0Q, Araip.K4VGI, Araip.K4WDU, Araip.K52XX, Araip.K5D96, Araip.K5DNU, Araip.K5E9Q, Araip.K5PXE, Araip.K5Z8N, Araip.K67MV, Araip.K68DN, Araip.K6BH2, Araip.K6RJH, Araip.K6U61,
Araip.K6XKE, Araip.K6ZMV, Araip.K72EW, Araip.K73PR, Araip.K7EHW, Araip.K7F2S, Araip.K7M55, Araip.K84PV, Araip.K8PRH, Araip.K8WAH, Araip.K90VM, Araip.K9352, Araip.K95FG, Araip.K9ABC, Araip.K9U7W, Araip.K9WPJ, Araip.KA27E, Araip.KA3T9, Araip.KA626, Araip.KAI5Z, Araip.KBJ2H, Araip.KBU2Q, Araip.KC2C1, Araip.KC5KI, Araip.KC5UM,
Araip.KCA5D, Araip.KD1GL, Araip.KD3S1, Araip.KD8Z6, Araip.KEG1G, Araip.KEM3Z, Araip.KF136, Araip.KF4YH, Araip.KFF0C, Araip.KGX8X, Araip.KGY3Q, Araip.KHB2Z, Araip.KHC1F, Araip.KHU2M, Araip.KI6DF, Araip.KI83M, Araip.KJ31E, Araip.KJ9EX, Araip.KJS5P, Araip.KK0GD, Araip.KK7VF, Araip.KKX96, Araip.KL088, Araip.KL8B7, Araip.KLA1L,
Araip.KLE92, Araip.KLH55, Araip.KLR8M, Araip.KNL8J, Araip.KP2J5, Araip.KP6L7, Araip.KQ1P6, Araip.KQF28, Araip.KR02V, Araip.KR2BY, Araip.KR88K, Araip.KRG2J, Araip.KRJ6V, Araip.KRU21, Araip.KS3PS, Araip.KS45K, Araip.KT7P7, Araip.KT98T, Araip.KT9B5, Araip.KU01P, Araip.KU324, Araip.KUG1C, Araip.KUX8J, Araip.KV1LB, Araip.KV2BK,
Araip.KW8S2, Araip.KW99G, Araip.KW9IW, Araip.KWC0F, Araip.KWY9B, Araip.KWZ1G, Araip.KX4V3, Araip.KX5RC, Araip.KXF4U, Araip.KXM2M, Araip.KY0TY, Araip.KY3KX, Araip.KY8G4, Araip.KZ67T, Araip.KZ6CR, Araip.KZH9P, Araip.KZI9D, Araip.L04XP, Araip.L05NW, Araip.L07KA, Araip.L07W2, Araip.L0DD2, Araip.L0LZX, Araip.L0PRC, Araip.L0RP5
